Lipopolysaccharide biosynthesis in Agarivorans albus MKT 106

Class: Bacterial outer membrane biogenesis. Proteins placed by automatic annotation (unreviewed entries).

Member: 3-deoxy-8-phosphooctulonate synthase (EC 2.5.1.55). Genes: kdsA (AALB_2487, R9PM01)
  D-arabinose 5-phosphate + phosphoenolpyruvate + H2O = 3-deoxy-alpha-D-manno-2-octulosonate-8-phosphate + phosphate [RHEA:14053]
Member: UDP-glucuronic acid oxidase (UDP-4-keto-hexauronic acid decarboxylating) (EC 1.1.1.305); UDP-4-amino-4-deoxy-L-arabinose formyltransferase (EC 2.1.2.13). Genes: arnA (AALB_0183, R9PFS0)
  UDP-alpha-D-glucuronate + NAD(+) = UDP-beta-L-threo-pentopyranos-4-ulose + CO2 + NADH [RHEA:24702]
  UDP-4-amino-4-deoxy-beta-L-arabinose + (6R)-10-formyltetrahydrofolate = UDP-4-deoxy-4-formamido-beta-L-arabinose + (6S)-5,6,7,8-tetrahydrofolate + H(+) [RHEA:24706]
Member: undecaprenyl-phosphate 4-deoxy-4-formamido-L-arabinose transferase (EC 2.4.2.53). Genes: arnC (AALB_0182, R9PFH3)
  UDP-4-deoxy-4-formamido-beta-L-arabinose + di-trans,octa-cis-undecaprenyl phosphate = 4-deoxy-4-formamido-alpha-L-arabinopyranosyl di-trans,octa-cis-undecaprenyl phosphate + UDP [RHEA:27722]
Member: 4-deoxy-4-formamido-L-arabinose-phosphoundecaprenol deformylase (EC 3.5.1.n3). Genes: arnD (AALB_0184, R9PFE7)
  4-deoxy-4-formamido-alpha-L-arabinopyranosyl di-trans,octa-cis-undecaprenyl phosphate + H2O = 4-amino-4-deoxy-alpha-L-arabinopyranosyl di-trans,octa-cis-undecaprenyl phosphate + formate [RHEA:27734]
Member: Kdo2-lipid IVA acyltransferase (EC 2.3.1.241). Genes: lpxL (AALB_1975, R9PKN8)
  an alpha-Kdo-(2->4)-alpha-Kdo-(2->6)-lipid IVA + a fatty acyl-[ACP] = an alpha-Kdo-(2->4)-alpha-Kdo-(2->6)-(acyl)-lipid IVA + holo-[ACP] [RHEA:69396]
Member: acyl-Kdo2-lipid IVA acyltransferase (EC 2.3.1.243). Genes: lpxM (AALB_1442, R9PJ39)
  an alpha-Kdo-(2->4)-alpha-Kdo-(2->6)-(acyl)-lipid IVA + a fatty acyl-[ACP] = an alpha-Kdo-(2->4)-alpha-Kdo-(2->6)-lipid A + holo-[ACP] [RHEA:69400]
Other members. Genes: arnF (AALB_0187, R9PFH8)
